AMP biosynthesis via de novo pathway in Anseranas semipalmata

Class: Purine metabolism. Proteins placed by automatic annotation (unreviewed entries).

Sub-pathway: AMP from IMP
Step 2 of 2: adenylosuccinate lyase (EC 4.3.2.2). Genes: Adsl (ANSSEM_R10053, A0A7K9VHK0)
  N(6)-(1,2-dicarboxyethyl)-AMP = fumarate + AMP [RHEA:16853]
  (2S)-2-[5-amino-1-(5-phospho-beta-D-ribosyl)imidazole-4-carboxamido]succinate = 5-amino-1-(5-phospho-beta-D-ribosyl)imidazole-4-carboxamide + fumarate [RHEA:23920]
